geraniol and geranial biosynthesis

Organism: Mimulus guttatus
Source: MguttatusCyc enzyme list, placed on PMN pathways by enzyme name (computationally predicted pathway/genome database)

Identifier: PWY-5829
Synonyms: citral biosynthesis
Pathway class: Monoterpenoid Biosynthesis
Linked pathways: geraniol -> geranyl acetate biosynthesis; geranyl diphosphate -> geranyl diphosphate biosynthesis
Expected taxonomic range: Viridiplantae
Expected taxonomic range: Viridiplantae
References: PMID 17683737, 15184006, 15680986, 20438135, 12481088, 17187833, 17230350, 14657409, 15680985, 16150417, 17592476

Summary (from the reference record of this pathway):
Natural essential oils contain monoterpenes as one of their major constituents. The oil accumulates in glands found in leaves, petals and trichomes, and geraniol is an acyclic monoterpene alcohol that is found in the essential oils of Cymbopogon citratus lemon grass [PMID 17230350], Zingiber officinale ginger [PMID 11743782] and Ocimum basilicum basil [PMID 14657409]. It is also emitted from flowers of many plant species with an intense rose scent. In the camphor tree Cinnamomum tenuipile the leaves accumulate almost 86-98% geraniol in their essential oil [PMID 15680985]. geraniol decreases the acitivity of a key polyamine biosynthesis enzyme, ornithine decarboxylase which is enhanced during cancer growth. The antiproliferative properties of geraniol are based on its inhibitory effect on polyamine metabolism. The oxidation products of geraniol, geranial and neral are often found together,this mixture is also called citral which imparts the characteristic 'lemon' flavor to the oils. Citral is a valuable flavor and scent regent used extensively in food and perfume industry [PMID 16150417], geraniol is also the key precursor of nerol, citronellol and their esters. Many plant enzymes that participate in the biosynthetic pathways of oil compounds have been characterized. geraniol is synthesized from geranyl diphosphate and geraniol synthase (GES) enzyme catalyzing this conversion has been isolated from many species. The flavor and aroma of Solanum lycopersicum has been modified by metabolic engineering of the basil GES gene under the control of the tomato ripening specific polygalactouronase promoter and successfully increased the monoterpene content [PMID 17592476].

Reactions in order:
1. geranyl diphosphate + H2O => geraniol + diphosphate (EC 4.2.3.-; RXN-8618)
   enzyme: geraniol synthase, encoded by Migut.D00809
2. NADP+ + geraniol => H+ + NADPH + geranial (EC 1.1.1.183; GERANIOL-DEHYDROGENASE-RXN)
   enzyme: geraniol dehydrogenase, encoded by Migut.K00889, Migut.K00888, Migut.E00775, Migut.H02275, Migut.D01527
3. geranial <=> neral (RXN-9193; spontaneous)

Genes (6): Migut.D00809, Migut.K00889, Migut.K00888, Migut.E00775, Migut.H02275, Migut.D01527
